L-citrulline degradation

Organism: Brassica oleracea var. oleracea
Source: Boleracea_oleraceaCyc enzyme list, placed on PMN pathways by enzyme name (computationally predicted pathway/genome database)

Steps:
1. H+ + L-citrulline + phosphate <=> L-ornithine + carbamoyl phosphate (EC 2.1.3.3; ORNCARBAMTRANSFER-RXN)
   enzyme: ornithine carbamoyltransferase, encoded by Bo6g086430, Bo2g083680
2. carbamoyl phosphate + ADP <=> carbamate + ATP (EC 2.7.2; RXN-14196)
   enzyme: carbamate kinase, encoded by Bo6g109090, Bo01383s010, Bo5g061100, Bo9g108260, Bo2g064190
3. carbamate + 2 H+ => CO2 + ammonium (EC 4.2.1.104; RXN0-5222; spontaneous)

Genes (7): Bo6g086430, Bo2g083680, Bo6g109090, Bo01383s010, Bo5g061100, Bo9g108260, Bo2g064190

Identifier: CITRULLINE-DEG-PWY
Pathway class: Other Amino Acid Degradation
Evidence in the reference record: computational

Summary (from the reference record of this pathway):
General background: The citrulline degradation pathway is widely distributed among prokaryotic organisms but occurs also in eukaryotic organisms, often associated with the degradation of arginine into citrulline (e.g. arginine degradation VI (arginase 2 pathway)). About the pathway: The enzymes of this pathway, as well as arginine deiminase, have also been found in Arabidopsis thaliana, and it was shown that Arabidopsis chloroplasts can metabolize arginine and citrulline all the way to CO2. However, since Arabidopsis rarely encounters exogenous citrulline, it is thought that in this organism the pathway may serve as a means for extracting nitrogen from endogenous sources [PMID 8278506]. Organisms that employ this pathway use the enzyme ornithine carbamoyltransferase to convert L-citrulline to L-ornithine and carbamoyl-phosphate. The latter is then broken into ammonia and CO2 in an ATP-forming reaction, catalyzed by the enzyme carbamate kinase. The ornithine carbamoyltransferase (OTC) has been identified from a T-DNA-tagged mutant of Arabidopsis and has been shown to be encoded by a gene that overlaps with another, unrelated gene (AUL1), one of the rare cases of gene convergence observed in Arabidopsis [PMID 10561504]. Ornithine carbamoyltransferase has also been cloned from other plant sources such as Pisum sativum [PMID 8914525] and Canavalia lineata [PMID 10987149] [PMID 11575720].
